Glutathione metabolism in Gordonia namibiensis NBRC 108229

Class: Sulfur metabolism. Proteins placed by automatic annotation (unreviewed entries).

Member: glutathione gamma-glutamate hydrolase (EC 3.4.19.13); gamma-glutamyltransferase (EC 2.3.2.2). Genes: ggt (GONAM_45_00270, K6XTG8)
  glutathione + H2O = L-cysteinylglycine + L-glutamate [RHEA:28807]
  an S-substituted glutathione + H2O = an S-substituted L-cysteinylglycine + L-glutamate [RHEA:59468]
  an N-terminal (5-L-glutamyl)-[peptide] + an alpha-amino acid = 5-L-glutamyl amino acid + an N-terminal L-alpha-aminoacyl-[peptide] [RHEA:23904]
